Glycosylphosphatidylinositol-anchor biosynthesis in Arthrobacter pigmenti

Class: Glycolipid biosynthesis. Proteins placed by automatic annotation (unreviewed entries).

Other members. Genes: BJ994_002094 (A0A846RIB9)
